MapMan bin: Protein biosynthesis > translation elongation > eEF2 mRNA-translocation factor activity > mRNA-translocation factor (eEF2)
Species: Musa acuminata
Database: MapMan bin assignment (PLAZA 5.0)
Identifier: 17.5.2.1
Parent bin: Protein biosynthesis > translation elongation > eEF2 mRNA-translocation factor activity

Genes assigned to this bin (2):
- Ma04_g00980
- Ma10_g21320
